EMBL GEMs Actinoplanes utahensis NRRL 12052: Cell Envelope Biosynthesis
Organism: Actinoplanes utahensis NRRL 12052
112 reactions and 60 genes.
The model file names no subsystems; reactions are grouped by the subsystem or pathway that their identifiers have in BiGG, VMH, KEGG or MetaCyc, so a group may be only a fragment of its pathway.

reaction | equation | compartment | EC | gene rule | PMID
3OAR40: 3-oxoacyl-[acyl-carrier-protein] reductase (n-C4:0) | Acetoacetyl-ACP + H+ + NADPH <-> (3R)-3-Hydroxyacyl-[acyl-carrier protein] + NADP+ | cytosol | 1.1.1.100 | WP_043522311.1 or WP_043524693.1 or WP_043527988.1 or WP_052163213.1 | -
3HAD40: 3-hydroxyacyl-[acyl-carrier-protein] dehydratase (n-C4:0) | (3R)-3-Hydroxyacyl-[acyl-carrier protein] -> But-2-enoyl-[acyl-carrier protein] + H2O | cytosol | 4.2.1.58 | - | -
EAR40x: Enoyl-[acyl-carrier-protein] reductase (NADH) (n-C4:0) | But-2-enoyl-[acyl-carrier protein] + H+ + NADH -> Butyryl-ACP (n-C4:0ACP) + NAD+ | cytosol | 2.3.1.- | WP_043527631.1 | -
3OAS60: 3-oxoacyl-[acyl-carrier-protein] synthase (n-C6:0) | Butyryl-ACP (n-C4:0ACP) + H+ + Malonyl-[acyl-carrier protein] -> 3-Oxohexanoyl-[acyl-carrier protein] + Acyl carrier protein + CO2 | cytosol | 2.3.1.86 | WP_043524615.1 or WP_043525373.1 or WP_043530405.1 | -
3OAR60: 3-oxoacyl-[acyl-carrier-protein] reductase (n-C6:0) | 3-Oxohexanoyl-[acyl-carrier protein] + H+ + NADPH <-> (R)-3-Hydroxyhexanoyl-[acyl-carrier protein] + NADP+ | cytosol | 2.3.1.86 | WP_043522311.1 or WP_043524693.1 or WP_043527988.1 or WP_052163213.1 | -
3HAD60: 3-hydroxyacyl-[acyl-carrier-protein] dehydratase (n-C6:0) | (R)-3-Hydroxyhexanoyl-[acyl-carrier protein] -> H2O + Trans-Hex-2-enoyl-[acyl-carrier protein] | cytosol | 4.2.1.59 | - | -
EAR60x: Enoyl-[acyl-carrier-protein] reductase (NADH) (n-C6:0) | H+ + NADH + Trans-Hex-2-enoyl-[acyl-carrier protein] -> Hexanoyl-ACP (n-C6:0ACP) + NAD+ | cytosol | 2.3.1.- | WP_043527631.1 | -
3OAS80: 3-oxoacyl-[acyl-carrier-protein] synthase (n-C8:0) | H+ + Hexanoyl-ACP (n-C6:0ACP) + Malonyl-[acyl-carrier protein] -> 3-Oxooctanoyl-[acyl-carrier protein] + Acyl carrier protein + CO2 | cytosol | 2.3.1.86 | WP_043524615.1 or WP_043525373.1 or WP_043530405.1 | -
3OAR80: 3-oxoacyl-[acyl-carrier-protein] reductase (n-C8:0) | 3-Oxooctanoyl-[acyl-carrier protein] + H+ + NADPH <-> (R)-3-Hydroxyoctanoyl-[acyl-carrier protein] + NADP+ | cytosol | 2.3.1.86 | WP_043522311.1 or WP_043524693.1 or WP_043527988.1 or WP_052163213.1 | -
3HAD80: 3-hydroxyacyl-[acyl-carrier-protein] dehydratase (n-C8:0) | (R)-3-Hydroxyoctanoyl-[acyl-carrier protein] -> H2O + Trans-Oct-2-enoyl-[acyl-carrier protein] | cytosol | 4.2.1.59 | - | -
EAR80x: Enoyl-[acyl-carrier-protein] reductase (NADH) (n-C8:0) | H+ + NADH + Trans-Oct-2-enoyl-[acyl-carrier protein] -> NAD+ + Octanoyl-ACP (n-C8:0ACP) | cytosol | 2.3.1.- | WP_043527631.1 | -
3OAS100: 3-oxoacyl-[acyl-carrier-protein] synthase (n-C10:0) | H+ + Malonyl-[acyl-carrier protein] + Octanoyl-ACP (n-C8:0ACP) -> 3-Oxodecanoyl-[acyl-carrier protein] + Acyl carrier protein + CO2 | cytosol | 2.3.1.86 | WP_043524615.1 or WP_043525373.1 or WP_043530405.1 | -
3OAR100: 3-oxoacyl-[acyl-carrier-protein] reductase (n-C10:0) | 3-Oxodecanoyl-[acyl-carrier protein] + H+ + NADPH <-> (R)-3-Hydroxydecanoyl-[acyl-carrier protein] + NADP+ | cytosol | 2.3.1.86 | WP_043522311.1 or WP_043524693.1 or WP_043527988.1 or WP_052163213.1 | -
3HAD100: 3-hydroxyacyl-[acyl-carrier-protein] dehydratase (n-C10:0) | (R)-3-Hydroxydecanoyl-[acyl-carrier protein] -> H2O + Trans-Dec-2-enoyl-[acyl-carrier protein] | cytosol | 4.2.1.59 | - | -
EAR100x: Enoyl-[acyl-carrier-protein] reductase (NADH) (n-C10:0) | H+ + NADH + Trans-Dec-2-enoyl-[acyl-carrier protein] -> Decanoyl-ACP (n-C10:0ACP) + NAD+ | cytosol | 2.3.1.- | WP_043527631.1 | -
3OAS120: 3-oxoacyl-[acyl-carrier-protein] synthase (n-C12:0) | Decanoyl-ACP (n-C10:0ACP) + H+ + Malonyl-[acyl-carrier protein] -> 3-Oxododecanoyl-[acyl-carrier protein] + Acyl carrier protein + CO2 | cytosol | 2.3.1.86 | WP_043524615.1 or WP_043525373.1 or WP_043530405.1 | -
3OAR120: 3-oxoacyl-[acyl-carrier-protein] reductase (n-C12:0) | 3-Oxododecanoyl-[acyl-carrier protein] + H+ + NADPH <-> (R)-3-Hydroxydodecanoyl-[acyl-carrier protein] + NADP+ | cytosol | 2.3.1.86 | WP_043522311.1 or WP_043524693.1 or WP_043527988.1 or WP_052163213.1 | -
3HAD120: 3-hydroxyacyl-[acyl-carrier-protein] dehydratase (n-C12:0) | (R)-3-Hydroxydodecanoyl-[acyl-carrier protein] -> H2O + Trans-Dodec-2-enoyl-[acyl-carrier protein] | cytosol | 4.2.1.59 | - | -
EAR120x: Enoyl-[acyl-carrier-protein] reductase (NADH) (n-C12:0) | H+ + NADH + Trans-Dodec-2-enoyl-[acyl-carrier protein] -> Dodecanoyl-ACP (n-C12:0ACP) + NAD+ | cytosol | 2.3.1.- | WP_043527631.1 | -
3OAS140: 3-oxoacyl-[acyl-carrier-protein] synthase (n-C14:0) | Dodecanoyl-ACP (n-C12:0ACP) + H+ + Malonyl-[acyl-carrier protein] -> 3-Oxotetradecanoyl-[acyl-carrier protein] + Acyl carrier protein + CO2 | cytosol | 2.3.1.86 | WP_043524615.1 or WP_043525373.1 or WP_043530405.1 | -
3OAR140: 3-oxoacyl-[acyl-carrier-protein] reductase (n-C14:0) | 3-Oxotetradecanoyl-[acyl-carrier protein] + H+ + NADPH <-> (R)-3-Hydroxytetradecanoyl-[acyl-carrier protein] + NADP+ | cytosol | 2.3.1.86 | WP_043522311.1 or WP_043524693.1 or WP_043527988.1 or WP_052163213.1 | -
3HAD140: 3-hydroxyacyl-[acyl-carrier-protein] dehydratase (n-C14:0) | (R)-3-Hydroxytetradecanoyl-[acyl-carrier protein] -> H2O + Trans-Tetradec-2-enoyl-[acyl-carrier protein] | cytosol | 4.2.1.59 | - | -
EAR140x: Enoyl-[acyl-carrier-protein] reductase (NADH) (n-C14:0) | H+ + NADH + Trans-Tetradec-2-enoyl-[acyl-carrier protein] -> Myristoyl-ACP (n-C14:0ACP) + NAD+ | cytosol | 2.3.1.- | WP_043527631.1 | -
3OAS160: 3-oxoacyl-[acyl-carrier-protein] synthase (n-C16:0) | H+ + Malonyl-[acyl-carrier protein] + Myristoyl-ACP (n-C14:0ACP) -> 3-Oxohexadecanoyl-[acyl-carrier protein] + Acyl carrier protein + CO2 | cytosol | 2.3.1.86 | WP_043524615.1 or WP_043525373.1 or WP_043530405.1 | -
3OAR160: 3-oxoacyl-[acyl-carrier-protein] reductase (n-C16:0) | 3-Oxohexadecanoyl-[acyl-carrier protein] + H+ + NADPH <-> R-3-hydroxypalmitoyl-[acyl-carrier protein] + NADP+ | cytosol | 2.3.1.86 | WP_043522311.1 or WP_043524693.1 or WP_043527988.1 or WP_052163213.1 | -
3HAD160: 3-hydroxyacyl-[acyl-carrier-protein] dehydratase (n-C16:0) | R-3-hydroxypalmitoyl-[acyl-carrier protein] -> H2O + Trans-Hexadec-2-enoyl-[acyl-carrier protein] | cytosol | 4.2.1.59 | - | -
EAR160x: Enoyl-[acyl-carrier-protein] reductase (NADH) (n-C16:0) | H+ + NADH + Trans-Hexadec-2-enoyl-[acyl-carrier protein] -> NAD+ + Palmitoyl-ACP (n-C16:0ACP) | cytosol | 1.3.1.9 | WP_043527631.1 | -
3OAS180: 3-oxoacyl-[acyl-carrier-protein] synthase (n-C18:0) | H+ + Malonyl-[acyl-carrier protein] + Palmitoyl-ACP (n-C16:0ACP) -> 3-Oxooctadecanoyl-[acyl-carrier protein] + Acyl carrier protein + CO2 | cytosol | 2.3.1.41 | WP_043524615.1 or WP_043525373.1 or WP_043530405.1 | -
3OAR180: 3-oxoacyl-[acyl-carrier-protein] reductase (n-C18:0) | 3-Oxooctadecanoyl-[acyl-carrier protein] + H+ + NADPH <-> (R)-3-Hydroxyoctadecanoyl-[acyl-carrier protein] + NADP+ | cytosol | 1.1.1.100 | WP_043522311.1 or WP_043524693.1 or WP_043527988.1 or WP_052163213.1 | -
3HAD180: 3-hydroxyacyl-[acyl-carrier-protein] dehydratase (n-C18:0) | (R)-3-Hydroxyoctadecanoyl-[acyl-carrier protein] -> H2O + Trans-octadec-2-enoyl-[acyl-carrier protein] | cytosol | 4.2.1.61 | - | -
EAR180x: Enoyl-[acyl-carrier-protein] reductase (NADH) (n-C18:0) | H+ + NADH + Trans-octadec-2-enoyl-[acyl-carrier protein] -> NAD+ + Octadecanoyl-ACP (n-C18:0ACP) | cytosol | 1.3.1.9 | WP_043527631.1 | -
AACPS1: Acyl-[acyl-carrier-protein] synthetase (n-C14:0) | Acyl carrier protein + ATP + Tetradecanoate (n-C14:0) -> AMP + Myristoyl-ACP (n-C14:0ACP) + Diphosphate | cytosol | 6.2.1.20 | WP_043522628.1 or (WP_043522628.1 and WP_043525078.1) | -
AACPS2: Acyl-[acyl-carrier-protein] synthetase  (n-C14:1) | Acyl carrier protein + ATP + Tetradecenoate (n-C14:1) -> AMP + Diphosphate + Cis-tetradec-7-enoyl-[acyl-carrier protein] (n-C14:1) | cytosol | 6.2.1.20 | WP_043522628.1 or (WP_043522628.1 and WP_043525078.1) | -
3OAS161: 3-oxoacyl-[acyl-carrier-protein] synthase (n-C16:1) | H+ + Malonyl-[acyl-carrier protein] + Cis-tetradec-7-enoyl-[acyl-carrier protein] (n-C14:1) -> 3-oxo-cis-palm-9-eoyl-[acyl-carrier protein] + Acyl carrier protein + CO2 | cytosol | 2.3.1.41 | WP_043524615.1 or WP_043530405.1 | -
3OAR161: 3-oxoacyl-[acyl-carrier-protein] reductase (n-C16:1) | 3-oxo-cis-palm-9-eoyl-[acyl-carrier protein] + H+ + NADPH -> (R)-3-hydroxy-cis-palm-9-eoyl-[acyl-carrier protein] + NADP+ | cytosol | 1.1.1.100 | WP_043522311.1 or WP_043524693.1 or WP_043527988.1 or WP_052163213.1 | -
3HAD161: 3-hydroxyacyl-[acyl-carrier-protein] dehydratase (n-C16:1) | (R)-3-hydroxy-cis-palm-9-eoyl-[acyl-carrier protein] -> H2O + Trans-3-cis-9-palmitoleoyl-[acyl-carrier protein] | cytosol | 4.2.1.61 | - | -
EAR161x: Enoyl-[acyl-carrier-protein] reductase (NADH) (n-C16:1) | H+ + NADH + Trans-3-cis-9-palmitoleoyl-[acyl-carrier protein] -> Cis-hexadec-9-enoyl-[acyl-carrier protein] (n-C16:1) + NAD+ | cytosol | 1.3.1.9 | WP_043527631.1 | -
3OAS181: 3-oxoacyl-[acyl-carrier-protein] synthase (n-C18:1) | H+ + Cis-hexadec-9-enoyl-[acyl-carrier protein] (n-C16:1) + Malonyl-[acyl-carrier protein] -> 3-oxo-cis-vacc-11-enoyl-[acyl-carrier protein] + Acyl carrier protein + CO2 | cytosol | 2.3.1.179 | WP_043524615.1 or WP_043525373.1 or WP_043530405.1 | -
3OAR181: 3-oxoacyl-[acyl-carrier-protein] reductase (n-C18:1) | 3-oxo-cis-vacc-11-enoyl-[acyl-carrier protein] + H+ + NADPH -> (R)-3-hydroxy-cis-vacc-11-enoyl-[acyl-carrier protein] + NADP+ | cytosol | 1.1.1.100 | WP_043522311.1 or WP_043524693.1 or WP_043527988.1 or WP_052163213.1 | -
3HAD181: 3-hydroxyacyl-[acyl-carrier-protein] dehydratase (n-C18:1) | (R)-3-hydroxy-cis-vacc-11-enoyl-[acyl-carrier protein] -> H2O + Trans-3-cis-11-vacceoyl-[acyl-carrier protein] | cytosol | 4.2.1.61 | - | -
EAR181x: Enoyl-[acyl-carrier-protein] reductase (NADH) (n-C18:1) | H+ + NADH + Trans-3-cis-11-vacceoyl-[acyl-carrier protein] -> NAD+ + Cis-octadec-11-enoyl-[acyl-carrier protein] (n-C18:1) | cytosol | 1.3.1.9 | WP_043527631.1 | -
AACPS3: Acyl-[acyl-carrier-protein] synthetase  (n-C16:0) | Acyl carrier protein + ATP + Hexadecanoate (n-C16:0) -> AMP + Palmitoyl-ACP (n-C16:0ACP) + Diphosphate | cytosol | 6.2.1.20 | WP_043522628.1 or (WP_043522628.1 and WP_043525078.1) | -
AACPS4: Acyl-[acyl-carrier-protein] synthetase  (n-C16:1) | Acyl carrier protein + ATP + Hexadecenoate (n-C16:1) -> AMP + Cis-hexadec-9-enoyl-[acyl-carrier protein] (n-C16:1) + Diphosphate | cytosol | - | WP_043522628.1 or (WP_043522628.1 and WP_043525078.1) | -
AACPS5: Acyl-[acyl-carrier-protein] synthetase  (n-C18:1) | Acyl carrier protein + ATP + Octadecenoate (n-C18:1) -> AMP + Cis-octadec-11-enoyl-[acyl-carrier protein] (n-C18:1) + Diphosphate | cytosol | - | WP_043522628.1 or (WP_043522628.1 and WP_043525078.1) | -
AACPS6: Acyl-[acyl-carrier-protein] synthetase  (n-C18:0) | Acyl carrier protein + ATP + Octadecanoate (n-C18:0) -> AMP + Octadecanoyl-ACP (n-C18:0ACP) + Diphosphate | cytosol | 6.2.1.20 | WP_043522628.1 or (WP_043522628.1 and WP_043525078.1) | -
AACPS7: Acyl-[acyl-carrier-protein] synthetase  (n-C12:0) | Acyl carrier protein + ATP + Dodecanoate (n-C12:0) -> AMP + Dodecanoyl-ACP (n-C12:0ACP) + Diphosphate | cytosol | 6.2.1. | WP_043522628.1 or (WP_043522628.1 and WP_043525078.1) | -
AACPS8: Acyl-[acyl-carrier-protein] synthetase  (n-C10:0) | Acyl carrier protein + ATP + Decanoate (n-C10:0) -> AMP + Decanoyl-ACP (n-C10:0ACP) + Diphosphate | cytosol | 6.2.1.20 | WP_043522628.1 or (WP_043522628.1 and WP_043525078.1) | -
AACPS9: Acyl-[acyl-carrier-protein] synthetase  (n-C8:0) | Acyl carrier protein + ATP + Octanoate (n-C8:0) -> AMP + Octanoyl-ACP (n-C8:0ACP) + Diphosphate | cytosol | 6.2.1. | WP_043522628.1 or (WP_043522628.1 and WP_043525078.1) | -
T2DECAI: Trans-2-decenoyl-ACP isomerase | Trans-Dec-2-enoyl-[acyl-carrier protein] <-> Cis-dec-3-enoyl-[acyl-carrier protein] (n-C10:1) | cytosol | - | - | -
3OAS121: 3-oxoacyl-[acyl-carrier-protein] synthase (n-C12:1) | Cis-dec-3-enoyl-[acyl-carrier protein] (n-C10:1) + H+ + Malonyl-[acyl-carrier protein] -> 3-oxo-cis-dodec-5-enoyl-[acyl-carrier protein] + Acyl carrier protein + CO2 | cytosol | 2.3.1.41 | WP_043524615.1 or WP_043530405.1 | -
3OAR121: 3-oxoacyl-[acyl-carrier-protein] reductase (n-C12:1) | 3-oxo-cis-dodec-5-enoyl-[acyl-carrier protein] + H+ + NADPH -> (R)-3-hydroxy-cis-dodec-5-enoyl-[acyl-carrier protein] + NADP+ | cytosol | 1.1.1.100 | WP_043522311.1 or WP_043524693.1 or WP_043527988.1 or WP_052163213.1 | -
3HAD121: 3-hydroxyacyl-[acyl-carrier-protein] dehydratase (n-C12:1) | (R)-3-hydroxy-cis-dodec-5-enoyl-[acyl-carrier protein] -> H2O + Trans-3-cis-5-dodecenoyl-[acyl-carrier protein] | cytosol | 4.2.1.61 | - | -
EAR121x: Enoyl-[acyl-carrier-protein] reductase (NADH) (n-C12:1) | H+ + NADH + Trans-3-cis-5-dodecenoyl-[acyl-carrier protein] -> Cis-dodec-5-enoyl-[acyl-carrier protein] (n-C12:1) + NAD+ | cytosol | 1.3.1.9 | WP_043527631.1 | -
3OAS141: 3-oxoacyl-[acyl-carrier-protein] synthase (n-C14:1) | Cis-dodec-5-enoyl-[acyl-carrier protein] (n-C12:1) + H+ + Malonyl-[acyl-carrier protein] -> 3-oxo-cis-myristol-7-eoyl-[acyl-carrier protein] + Acyl carrier protein + CO2 | cytosol | 2.3.1.41 | WP_043524615.1 or WP_043530405.1 | -
3OAR141: 3-oxoacyl-[acyl-carrier-protein] reductase (n-C14:1) | 3-oxo-cis-myristol-7-eoyl-[acyl-carrier protein] + H+ + NADPH -> (R)-3-hydroxy-cis-myristol-7-eoyl-[acyl-carrier protein] + NADP+ | cytosol | 1.1.1.100 | WP_043522311.1 or WP_043524693.1 or WP_043527988.1 or WP_052163213.1 | -
3HAD141: 3-hydroxyacyl-[acyl-carrier-protein] dehydratase (n-C14:1) | (R)-3-hydroxy-cis-myristol-7-eoyl-[acyl-carrier protein] -> H2O + Trans-3-cis-7-myristoleoyl-[acyl-carrier protein] | cytosol | 4.2.1.61 | - | -
EAR141x: Enoyl-[acyl-carrier-protein] reductase (NADH) (n-C14:1) | H+ + NADH + Trans-3-cis-7-myristoleoyl-[acyl-carrier protein] -> NAD+ + Cis-tetradec-7-enoyl-[acyl-carrier protein] (n-C14:1) | cytosol | 1.3.1.9 | WP_043527631.1 | -
ALAALAr: D-alanine-D-alanine ligase (reversible) | 2 D-Alanine + ATP <-> ADP + D-Alanyl-D-alanine + H+ + Phosphate | cytosol | 6.3.2.4 | WP_043527469.1 or WP_043529674.1 | -
UGMDDS: UDP-N-acetylmuramoyl-L-alanyl-D-glutamyl-meso-2,6-diaminopimeloyl-D-alanyl-D-alanine synthetase | D-Alanyl-D-alanine + ATP + UDP-N-acetylmuramoyl-L-alanyl-D-gamma-glutamyl-meso-2,6-diaminopimelate -> ADP + H+ + Phosphate + UDP-N-acetylmuramoyl-L-alanyl-D-glutamyl-meso-2,6-diaminopimeloyl-D-alanyl-D-alanine | cytosol | 6.3.2.10 | WP_043523822.1 | -
PAPPT3: Phospho-N-acetylmuramoyl-pentapeptide-transferase (meso-2,6-diaminopimelate) | Undecaprenyl phosphate + UDP-N-acetylmuramoyl-L-alanyl-D-glutamyl-meso-2,6-diaminopimeloyl-D-alanyl-D-alanine -> Undecaprenyl-diphospho-N-acetylmuramoyl-L-alanyl-D-glutamyl-meso-2,6-diaminopimeloyl-D-alanyl-D-alanine + UMP | cytosol | 2.7.8.13 | WP_043523821.1 | -
UAGPT3: UDP-N-acetylglucosamine-N-acetylmuramyl-(pentapeptide)pyrophosphoryl-undecaprenol N-acetylglucosamine transferase | UDP-N-acetyl-D-glucosamine + Undecaprenyl-diphospho-N-acetylmuramoyl-L-alanyl-D-glutamyl-meso-2,6-diaminopimeloyl-D-alanyl-D-alanine -> H+ + Undecaprenyl-diphospho-N-acetylmuramoyl-(N-acetylglucosamine)-L-ala-D-glu-meso-2,6-diaminopimeloyl-D-ala-D-ala + UDP | cytosol | 2.4.1.227 | WP_043523820.1 | -
UAAGMDt: PBP substrate translocator | Undecaprenyl-diphospho-N-acetylmuramoyl-(N-acetylglucosamine)-L-ala-D-glu-meso-2,6-diaminopimeloyl-D-ala-D-ala [cytosol] <-> Undecaprenyl-diphospho-N-acetylmuramoyl-(N-acetylglucosamine)-L-ala-D-glu-meso-2,6-diaminopimeloyl-D-ala-D-ala [extracellular space] | several | - | WP_083999085.1 | -
MPTG2ex: Murein polymerizing transglycosylase 2 (three linked units) | Two linked disacharide pentapeptide murein units (uncrosslinked, middle of chain) + Undecaprenyl-diphospho-N-acetylmuramoyl-(N-acetylglucosamine)-L-ala-D-glu-meso-2,6-diaminopimeloyl-D-ala-D-ala -> H+ + Three linked disacharide pentapeptide murein units (uncrosslinked, middle of chain) + Undecaprenyl diphosphate | extracellular space | - | WP_043533056.1 | -
MCTP2Aex: Murein crosslinking transpeptidase 1A:(A2pm->D-ala) (periplasm) | Three linked disacharide pentapeptide murein units (uncrosslinked, middle of chain) -> 2 D-Alanine + Three disacharide linked murein units (pentapeptide crosslinked tetrapeptide (A2pm->D-ala) tetrapeptide corsslinked tetrapeptide (A2pm->D-ala)) (middle of chain) | extracellular space | - | WP_043533056.1 | -
MPTGex: Murein polymerizing transglycosylase | 2 Undecaprenyl-diphospho-N-acetylmuramoyl-(N-acetylglucosamine)-L-ala-D-glu-meso-2,6-diaminopimeloyl-D-ala-D-ala -> 2 H+ + Two linked disacharide pentapeptide murein units (uncrosslinked, middle of chain) + 2 Undecaprenyl diphosphate | extracellular space | - | WP_043533056.1 | -
MCTP1Aex: Murein crosslinking transpeptidase 1A:(A2pm->D-ala) (periplasm) | Two linked disacharide pentapeptide murein units (uncrosslinked, middle of chain) -> D-Alanine + Two disacharide linked murein units, pentapeptide crosslinked tetrapeptide (A2pm->D-ala) (middle of chain) | extracellular space | - | WP_043533056.1 | -
MCTP1Bex: Murein crosslinking transpeptidase 1B:(A2pm->A2pm) (periplasm) | Two linked disacharide pentapeptide murein units (uncrosslinked, middle of chain) -> D-Alanyl-D-alanine + Two disacharide linked murein units, pentapeptide corsslinked tripeptide (A2pm->A2pm) (middle of chain) | extracellular space | - | WP_043533056.1 | -
ETHAAL: Ethanolamine ammonia-lyase | Ethanolamine -> Acetaldehyde + Ammonium | cytosol | 4.3.1.7 | - | -
FACOAE80: Fatty-acid-CoA thioesterase (octanoate) | H2O + Octanoyl-CoA (n-C8:0CoA) -> CoA + H+ + Octanoate (n-C8:0) | cytosol | - | WP_043523773.1 | -
FACOAL100t2pp: Fatty-acid-CoA ligase (decanoate transport via vectoral Co-A coupling) | ATP [cytosol] + CoA [cytosol] + Decanoate (n-C10:0) [periplasm] + H+ [periplasm] -> AMP [cytosol] + Decanoyl-CoA (n-C10:0CoA) [cytosol] + H+ [cytosol] + Diphosphate [cytosol] | several | - | WP_043525588.1 or WP_043525590.1 or WP_083998876.1 or WP_084000113.1 | -
FACOAE100: Fatty-acid-CoA thioesterase (decanoate) | Decanoyl-CoA (n-C10:0CoA) + H2O -> CoA + Decanoate (n-C10:0) + H+ | cytosol | 3.1.2.2 | WP_043523773.1 | -
FACOAL120t2pp: Fatty-acid-CoA ligase (dodecanoate transport via vectoral Co-A coupling) | ATP [cytosol] + CoA [cytosol] + Dodecanoate (n-C12:0) [periplasm] + H+ [periplasm] -> AMP [cytosol] + Dodecanoyl-CoA (n-C12:0CoA) [cytosol] + H+ [cytosol] + Diphosphate [cytosol] | several | - | WP_043525588.1 or WP_043525590.1 or WP_083998876.1 or WP_084000113.1 | -
FACOAE120: Fatty-acid-CoA thioesterase (dodecanoate) | Dodecanoyl-CoA (n-C12:0CoA) + H2O -> CoA + Dodecanoate (n-C12:0) + H+ | cytosol | 3.1.2.2 | WP_043523773.1 | -
FACOAL140t2pp: Fatty-acid-CoA ligase (tetradecanoate transport via vectoral Co-A coupling) | ATP [cytosol] + CoA [cytosol] + H+ [periplasm] + Tetradecanoate (n-C14:0) [periplasm] -> AMP [cytosol] + H+ [cytosol] + Diphosphate [cytosol] + Tetradecanoyl-CoA (n-C14:0CoA) [cytosol] | several | - | WP_043525588.1 or WP_043525590.1 or WP_083998876.1 or WP_084000113.1 | -
FACOAE140: Fatty-acid-CoA thioesterase (tetradecanoate) | H2O + Tetradecanoyl-CoA (n-C14:0CoA) -> CoA + H+ + Tetradecanoate (n-C14:0) | cytosol | 3.1.2.2 | WP_043522040.1 or WP_043523773.1 | -
FACOAL141t2pp: Fatty-acid-CoA ligase (tetradecenoate transport via vectoral Co-A coupling) | ATP [cytosol] + CoA [cytosol] + H+ [periplasm] + Tetradecenoate (n-C14:1) [periplasm] -> AMP [cytosol] + H+ [cytosol] + Diphosphate [cytosol] + Tetradecenoyl-CoA (n-C14:1CoA) [cytosol] | several | - | WP_043525588.1 or WP_043525590.1 or WP_084000113.1 | -
FACOAE141: Fatty-acid-CoA thioesterase (tetradecenoate) | H2O + Tetradecenoyl-CoA (n-C14:1CoA) -> CoA + H+ + Tetradecenoate (n-C14:1) | cytosol | - | WP_043523773.1 | -
FACOAL160t2pp: Fatty-acid-CoA ligase (hexadecanoate transport via vectoral Co-A coupling) | ATP [cytosol] + CoA [cytosol] + H+ [periplasm] + Hexadecanoate (n-C16:0) [periplasm] -> AMP [cytosol] + H+ [cytosol] + Palmitoyl-CoA (n-C16:0CoA) [cytosol] + Diphosphate [cytosol] | several | - | WP_043525588.1 or WP_043525590.1 or WP_083998876.1 or WP_084000113.1 | -
FACOAE160: Fatty-acid-CoA thioesterase (hexadecanoate) | H2O + Palmitoyl-CoA (n-C16:0CoA) -> CoA + H+ + Hexadecanoate (n-C16:0) | cytosol | 3.1.2.22 | WP_043522040.1 or WP_043523773.1 | -
FACOAL161t2pp: Fatty-acid-CoA ligase (hexadecenoate transport via vectoral Co-A coupling) | ATP [cytosol] + CoA [cytosol] + H+ [periplasm] + Hexadecenoate (n-C16:1) [periplasm] -> AMP [cytosol] + H+ [cytosol] + Hexadecenoyl-CoA (n-C16:1CoA) [cytosol] + Diphosphate [cytosol] | several | - | WP_043525588.1 or WP_043525590.1 or WP_084000113.1 | -
FACOAE161: Fatty-acid-CoA thioesterase (hexadecenoate) | H2O + Hexadecenoyl-CoA (n-C16:1CoA) -> CoA + H+ + Hexadecenoate (n-C16:1) | cytosol | - | WP_043522040.1 or WP_043523773.1 | -
FACOAL180t2pp: Fatty-acid-CoA ligase (octadecanoate transport via vectoral Co-A coupling) | ATP [cytosol] + CoA [cytosol] + H+ [periplasm] + Octadecanoate (n-C18:0) [periplasm] -> AMP [cytosol] + H+ [cytosol] + Diphosphate [cytosol] + Stearoyl-CoA (n-C18:0CoA) [cytosol] | several | - | WP_043525588.1 or WP_043525590.1 or WP_084000113.1 | -
FACOAE180: Fatty-acid-CoA thioesterase (octadecanoate) | H2O + Stearoyl-CoA (n-C18:0CoA) -> CoA + H+ + Octadecanoate (n-C18:0) | cytosol | 3.1.2.2 | WP_043523773.1 | -
FACOAL181t2pp: Fatty-acid-CoA ligase (octadecenoate transport via vectoral Co-A coupling) | ATP [cytosol] + CoA [cytosol] + H+ [periplasm] + Octadecenoate (n-C18:1) [periplasm] -> AMP [cytosol] + H+ [cytosol] + Octadecenoyl-CoA (n-C18:1CoA) [cytosol] + Diphosphate [cytosol] | several | - | WP_043525588.1 or WP_043525590.1 or WP_084000113.1 | -
FACOAE181: Fatty-acid-CoA thioesterase (octadecenoate) | H2O + Octadecenoyl-CoA (n-C18:1CoA) -> CoA + H+ + Octadecenoate (n-C18:1) | cytosol | - | WP_043523773.1 | -
FACOAL60t2pp: Fatty-acid-CoA ligase (hexanoate transport via vectoral Co-A coupling) | ATP [cytosol] + CoA [cytosol] + H+ [periplasm] + Hexanoate (n-C6:0) [periplasm] -> AMP [cytosol] + H+ [cytosol] + Hexanoyl-CoA (n-C6:0CoA) [cytosol] + Diphosphate [cytosol] | several | - | WP_043525588.1 or WP_043525590.1 or WP_083998876.1 or WP_084000113.1 | -
FACOAE60: Fatty-acid-CoA thioesterase (hexanoate) | H2O + Hexanoyl-CoA (n-C6:0CoA) -> CoA + H+ + Hexanoate (n-C6:0) | cytosol | - | WP_043523773.1 | -
G1PACT: Glucosamine-1-phosphate N-acetyltransferase | Acetyl-CoA + D-Glucosamine 1-phosphate -> N-Acetyl-D-glucosamine 1-phosphate + CoA + H+ | cytosol | 2.3.1.157 | WP_043533346.1 | -
UAGDP: UDP-N-acetylglucosamine diphosphorylase | N-Acetyl-D-glucosamine 1-phosphate + H+ + UTP -> Diphosphate + UDP-N-acetyl-D-glucosamine | cytosol | 2.7.7.23 | WP_043533346.1 | -
UAGCVT: UDP-N-acetylglucosamine 1-carboxyvinyltransferase | Phosphoenolpyruvate + UDP-N-acetyl-D-glucosamine -> Phosphate + UDP-N-acetyl-3-O-(1-carboxyvinyl)-D-glucosamine | cytosol | 2.5.1.7 | WP_043524748.1 or WP_043525490.1 | -
UAPGR: UDP-N-acetylenolpyruvoylglucosamine reductase | H+ + NADPH + UDP-N-acetyl-3-O-(1-carboxyvinyl)-D-glucosamine -> NADP+ + UDP-N-acetylmuramate | cytosol | 1.3.1.98 | WP_063958893.1 | -
UAMAS: UDP-N-acetylmuramoyl-L-alanine synthetase | L-Alanine + ATP + UDP-N-acetylmuramate -> ADP + H+ + Phosphate + UDP-N-acetylmuramoyl-L-alanine | cytosol | 6.3.2.8 | WP_043523819.1 | -
UAMAGS: UDP-N-acetylmuramoyl-L-alanyl-D-glutamate synthetase | ATP + D-Glutamate + UDP-N-acetylmuramoyl-L-alanine -> ADP + H+ + Phosphate + UDP-N-acetylmuramoyl-L-alanyl-D-glutamate | cytosol | 6.3.2.9 | WP_043521583.1 | -
UAAGDS: UDP-N-acetylmuramoyl-L-alanyl-D-glutamyl-meso-2,6-diaminopimelate synthetase | Meso-2,6-Diaminoheptanedioate + ATP + UDP-N-acetylmuramoyl-L-alanyl-D-glutamate -> ADP + H+ + Phosphate + UDP-N-acetylmuramoyl-L-alanyl-D-gamma-glutamyl-meso-2,6-diaminopimelate | cytosol | 6.3.2.13 | WP_043523823.1 or WP_043523922.1 | -
G1PCTYT: Alpha-D-glucose cytidylyltransferase | CTP + D-Glucose 1-phosphate + H+ <-> Diphosphate + CDP-glucose | cytosol | 2.7.7.33 | WP_043533871.1 | -
CDPGLC46DH: CDP glucose 4 6 dehydratase | CDP-glucose -> H2O + CDP-4-dehydro-6-deoxy-D-glucose | cytosol | 4.2.1.45 | - | -
CDP4D6DGLCRx: CDP 4 dehydro 6 deoxyglucose reductase | H+ + NADH + CDP-4-dehydro-6-deoxy-D-glucose -> H2O + NAD+ + CDP-4-dehydro-3-6-dideoxy-D-glucose | cytosol | - | - | -
CDPABEQS: CDP abequose synthase | H+ + NADH + CDP-4-dehydro-3-6-dideoxy-D-glucose -> NAD+ + CDP-abequose | cytosol | - | - | -
G1PTT: Glucose-1-phosphate thymidylyltransferase | DTTP + D-Glucose 1-phosphate + H+ -> DTDPglucose + Diphosphate | cytosol | 2.7.7.24 | WP_043530067.1 or WP_043531933.1 or WP_043533871.1 | -
TDPGDH: DTDPglucose 4,6-dehydratase | DTDPglucose -> DTDP-4-dehydro-6-deoxy-D-glucose + H2O | cytosol | 4.2.1.46 | WP_043523030.1 or WP_043523693.1 or WP_043531935.1 or WP_052164284.1 or WP_052164695.1 or WP_083999039.1 or WP_083999573.1 | -
TDPDRE: DTDP-4-dehydrorhamnose 3,5-epimerase | DTDP-4-dehydro-6-deoxy-D-glucose -> DTDP-4-dehydro-6-deoxy-L-mannose | cytosol | 5.1.3.13 | WP_043531931.1 or WP_084000256.1 | -
TDPDRR: DTDP-4-dehydrorhamnose reductase | DTDP-4-dehydro-6-deoxy-L-mannose + H+ + NADPH -> DTDP-L-rhamnose + NADP+ | cytosol | 1.1.1.133 | WP_043525109.1 or WP_043532141.1 | -
GALUi: UTP-glucose-1-phosphate uridylyltransferase (irreversible) | D-Glucose 1-phosphate + H+ + UTP -> Diphosphate + UDPglucose | cytosol | 2.7.7.9 | WP_043532883.1 or WP_043533313.1 | -
UDPGD: UDPglucose 6-dehydrogenase | H2O + 2 NAD+ + UDPglucose -> 3 H+ + 2 NADH + UDP-D-glucuronate | cytosol | 1.1.1.22 | WP_043522493.1 or WP_043525649.1 or WP_043531927.1 or WP_043532678.1 | -
GF6PTA: Glutamine-fructose-6-phosphate transaminase | D-Fructose 6-phosphate + L-Glutamine -> D-Glucosamine 6-phosphate + L-Glutamate | cytosol | 2.6.1.16 | WP_043524648.1 or WP_043531022.1 | -
PGAMT: Phosphoglucosamine mutase | D-Glucosamine 1-phosphate <-> D-Glucosamine 6-phosphate | cytosol | 5.4.2.10 | - | -
GLUR: Glutamate racemase | D-Glutamate <-> L-Glutamate | cytosol | 5.1.1.3 | - | -
MAN1PT2: Mannose-1-phosphate guanylyltransferase (GDP) | GDP + H+ + D-Mannose 1-phosphate -> GDP-D-mannose + Phosphate | cytosol | 2.7.7.22 | WP_043522232.1 or WP_083998692.1 | -
GDPMNH: GDP-mannose mannosyl hydrolase | GDP-D-mannose + H2O -> GDP + H+ + D-Mannose | cytosol | - | - | -
MI1PP: Myo-inositol 1-phosphatase | H2O + 1D-myo-Inositol 1-phosphate -> Myo-Inositol + Phosphate | cytosol | 3.1.3.25 | WP_043521537.1 or WP_043530329.1 or WP_043531224.1 or WP_083999537.1 | -
OACT: O-antigen Acetyl-Transferase | Acetyl-CoA + Undecaprenyl diphosphate galactose-rhamnose-mannose-abequose -> CoA + Undecaprenyl diphosphate galactose-rhamnose-mannose-abequose-acetyl | cytosol | - | - | -
UDCPDP: Undecaprenyl-diphosphatase | H2O + Undecaprenyl diphosphate -> H+ + Phosphate + Undecaprenyl phosphate | cytosol | - | WP_043531720.1 | -